# Glycolysis / Gluconeogenesis - Oleiharenicola sp. Vm1
KEGG pathway olv00010
Organism: Oleiharenicola sp. Vm1 (Prokaryotes > Bacteria > Verrucomicrobiota > Oleiharenicola)
Genes are placed on KEGG's reference pathway by orthology. The organism may not use every step.
Only part of this genome's gene assignments is listed here.
Class: Metabolism > Carbohydrate metabolism

[Glycolysis (Embden-Meyerhof pathway), glucose => pyruvate (module M00001, complete in this genome)]
1. alpha-D-Glucose => alpha-D-Glucose 6-phosphate. Polyphosphate + alpha-D-Glucose <=> Polyphosphate + alpha-D-Glucose 6-phosphate (R02189, EC 2.7.1.63). Catalysed by polyphosphate glucokinase: ppgK (ACMYLB_18020).
2. alpha-D-Glucose 6-phosphate <=> D-Fructose 6-phosphate. Reaction R13199.
3. D-Fructose 6-phosphate => D-Fructose 1,6-bisphosphate. Reaction R00756 or R05805.
4. D-Fructose 1,6-bisphosphate <=> Glycerone phosphate + D-Glyceraldehyde 3-phosphate. Reaction R01068.
5. Glycerone phosphate <=> D-Glyceraldehyde 3-phosphate. D-Glyceraldehyde 3-phosphate <=> Glycerone phosphate (R01015, EC 5.3.1.1). Catalysed by triosephosphate isomerase (TIM): tpiA (ACMYLB_15775).
6. D-Glyceraldehyde 3-phosphate <=> 3-Phospho-D-glyceroyl phosphate. D-Glyceraldehyde 3-phosphate + Orthophosphate + NAD+ <=> 3-Phospho-D-glyceroyl phosphate + NADH + H+ (R01061, EC 1.2.1.12). Catalysed by glyceraldehyde 3-phosphate dehydrogenase (phosphorylating): gap (ACMYLB_15785).
7. 3-Phospho-D-glyceroyl phosphate <=> 3-Phospho-D-glycerate. ATP + 3-Phospho-D-glycerate <=> ADP + 3-Phospho-D-glyceroyl phosphate (R01512, EC 2.7.2.3). Catalysed by phosphoglycerate kinase: pgk (ACMYLB_15780).
8. 3-Phospho-D-glycerate <=> 2-Phospho-D-glycerate. 2-Phospho-D-glycerate <=> 3-Phospho-D-glycerate (R01518, EC 5.4.2.12). Catalysed by 2,3-bisphosphoglycerate-independent phosphoglycerate mutase: gpmI (ACMYLB_09070).
9. 2-Phospho-D-glycerate <=> Phosphoenolpyruvate. Reaction R00658.
10. Phosphoenolpyruvate => Pyruvate. ATP + Pyruvate <=> ADP + Phosphoenolpyruvate (R00200, EC 2.7.1.40). Catalysed by pyruvate kinase: pyk (ACMYLB_19815).

[Pyruvate oxidation, pyruvate => acetyl-CoA (module M00307, complete in this genome)]
1. Pyruvate + Thiamin diphosphate => 2-(alpha-Hydroxyethyl)thiamine diphosphate. Pyruvate + Thiamin diphosphate <=> 2-(alpha-Hydroxyethyl)thiamine diphosphate + CO2 (R00014, EC 1.2.4.1). Catalysed by pyruvate dehydrogenase E1 component subunit alpha: pdhA (ACMYLB_15000).
2. 2-(alpha-Hydroxyethyl)thiamine diphosphate + Enzyme N6-(lipoyl)lysine <=> [Dihydrolipoyllysine-residue acetyltransferase] S-acetyldihydrolipoyllysine + Thiamin diphosphate (R03270, EC 1.2.4.1). Catalysed by pyruvate dehydrogenase E1 component subunit alpha: pdhA.
3. [Dihydrolipoyllysine-residue acetyltransferase] S-acetyldihydrolipoyllysine <=> Acetyl-CoA + Enzyme N6-(dihydrolipoyl)lysine. Reaction R02569.
* Alternative to steps 1-3: Pyruvate => Acetyl-CoA. Pyruvate + CoA + NAD+ <=> Acetyl-CoA + CO2 + NADH + H+ (R00209, EC 1.2.1.104). Catalysed by pyruvate dehydrogenase E1 component subunit alpha: pdhA. Alternatively: 2 Reduced ferredoxin + Acetyl-CoA + CO2 + 2 H+ <=> 2 Oxidized ferredoxin + Pyruvate + CoA (R01196, EC 1.2.7.1). Catalysed by pyruvate-ferredoxin/flavodoxin oxidoreductase: nifJ (ACMYLB_08095). Alternatively: Pyruvate + CoA + Oxidized flavodoxin <=> Acetyl-CoA + CO2 + Reduced flavodoxin (R10866, EC 1.2.8.1). Catalysed by pyruvate-ferredoxin/flavodoxin oxidoreductase: nifJ.
4. Enzyme N6-(dihydrolipoyl)lysine <=> Enzyme N6-(lipoyl)lysine. Reaction R07618.

[Further reactions]
* D-Fructose 1,6-bisphosphate => D-Fructose 6-phosphate. D-Fructose 1,6-bisphosphate + H2O <=> D-Fructose 6-phosphate + Orthophosphate (R00762, EC 3.1.3.11). Catalysed by fructose-1,6-bisphosphatase II: glpX (ACMYLB_08355).
* beta-D-Glucose => beta-D-Glucose 6-phosphate. Polyphosphate + beta-D-Glucose <=> Polyphosphate + beta-D-Glucose 6-phosphate (R02187, EC 2.7.1.63). Catalysed by polyphosphate glucokinase: ppgK.
* Pyruvate <=> Phosphoenolpyruvate. ATP + Pyruvate + Orthophosphate <=> AMP + Phosphoenolpyruvate + Diphosphate (R00206, EC 2.7.9.1). Catalysed by pyruvate, orthophosphate dikinase: ppdK (ACMYLB_07600).
* Acetate => Acetyl-CoA. ATP + Acetate + CoA <=> AMP + Diphosphate + Acetyl-CoA (R00235, EC 6.2.1.1). Catalysed by acetyl-CoA synthetase: acs (ACMYLB_13370).

[Modules complete in this genome]
* Gluconeogenesis, oxaloacetate => fructose-6P (M00003)
* Glycolysis (Embden-Meyerhof pathway), glucose => pyruvate (M00001)
* Pyruvate oxidation, pyruvate => acetyl-CoA (M00307)
